# Homologous recombination - Kaistella carnis
KEGG pathway ccas03440
Organism: Kaistella carnis (Prokaryotes > Bacteria > Bacteroidota > Kaistella)
The steps and any description are KEGG's general ones. This genome's genes are matched to them by orthology.
Class: Genetic Information Processing > Replication and repair

Homologous recombination (HR) is essential for the accurate repair of DNA double-strand breaks (DSBs), potentially lethal lesions. HR takes place in the late S-G2 phase of the cell cycle and involves the generation of a single-stranded region of DNA, followed by strand invasion, formation of a Holliday junction, DNA synthesis using the intact strand as a template, branch migration and resolution. It is investigated that RecA/Rad51 family proteins play a central role. The breast cancer susceptibility protein Brca2 and the RecQ helicase BLM (Bloom syndrome mutated) are tumor suppressors that maintain genome integrity, at least in part, through HR.

## Genes
recJ (EIB73_12890): single-stranded-DNA-specific exonuclease RecJ [K07462; EC 3.1.-.-]
ssb (EIB73_05780): single-stranded DNA-binding protein [K03111]
EIB73_03505: DNA replication/repair protein RecF [K03629]
EIB73_14405: DNA repair protein RecO [K03584]
recR (EIB73_01600): recombination protein RecR [K06187]
recA (EIB73_12335): recombinase RecA [K03553]
polA (EIB73_00685): DNA polymerase I [K02335; EC 2.7.7.7]
ruvA (EIB73_12980): Holliday junction branch migration protein RuvA [K03550]
ruvB (EIB73_07890): Holliday junction branch migration DNA helicase RuvB [K03551; EC 5.6.2.4]
ruvC (EIB73_08010): crossover junction endodeoxyribonuclease RuvC [K01159; EC 3.1.21.10]
recG (EIB73_02120): ATP-dependent DNA helicase RecG [K03655; EC 5.6.2.4]
EIB73_02745: DNA polymerase III subunit alpha [K02337; EC 2.7.7.7]
dnaN (EIB73_03980): DNA polymerase III subunit beta [K02338; EC 2.7.7.7]
dnaX (EIB73_02470): DNA polymerase III subunit gamma/tau [K02343; EC 2.7.7.7]
holA (EIB73_01425): DNA polymerase III subunit delta [K02340; EC 2.7.7.7]
EIB73_02825: DNA polymerase III subunit delta' [K02341; EC 2.7.7.7]
EIB73_00925: DNA polymerase III subunit epsilon [K02342; EC 2.7.7.7]
EIB73_05330: 3'-5' exonuclease [K02342; EC 2.7.7.7]
EIB73_11145: 3'-5' exonuclease [K02342; EC 2.7.7.7]
priA (EIB73_01015): primosomal protein N' [K04066; EC 5.6.2.4]
